EMBL GEMs Amycolatopsis saalfeldensis DSM 44993: Threonine and Lysine Metabolism
Organism: Amycolatopsis saalfeldensis DSM 44993
13 reactions and 20 genes.
The model file names no subsystems; reactions are grouped by the subsystem or pathway that their identifiers have in BiGG, VMH, KEGG or MetaCyc, so a group may be only a fragment of its pathway.

- L-Aspartate + ATP ⇌ 4-Phospho-L-aspartate + ADP in the cytosol. Aspartate kinase (EC 2.7.2.4), encoded by WP_091627043.1.
- L-Aspartate 4-semialdehyde + Nicotinamide adenine dinucleotide phosphate + Phosphate ⇌ 4-Phospho-L-aspartate + H+ + Nicotinamide adenine dinucleotide phosphate - reduced in the cytosol. Aspartate-semialdehyde dehydrogenase (EC 1.2.1.11), encoded by WP_091627040.1.
- L-Allo-threonine + Nicotinamide adenine dinucleotide phosphate ⇌ L-2-Amino-3-oxobutanoate + H+ + Nicotinamide adenine dinucleotide phosphate - reduced in the cytosol. L-allo-threonine dehydrogenase (EC 1.1.1.381), encoded by WP_091610765.1 or WP_091626482.1.
- L-Homoserine + Nicotinamide adenine dinucleotide phosphate ⇌ L-Aspartate 4-semialdehyde + H+ + Nicotinamide adenine dinucleotide phosphate - reduced in the cytosol. Homoserine dehydrogenase (NADPH) (EC 1.1.1.3), encoded by WP_091611547.1.
- L-Aspartate 4-semialdehyde + Pyruvate → 2,3-Dihydrodipicolinate + H+ + 2 H2O in the cytosol. Dihydrodipicolinate synthase, encoded by WP_091615229.1 or WP_091615319.1 or WP_091616708.1 or WP_091620541.1.
- 2,3-Dihydrodipicolinate + H+ + Nicotinamide adenine dinucleotide phosphate - reduced → Nicotinamide adenine dinucleotide phosphate + 2,3,4,5-Tetrahydrodipicolinate in the cytosol. Dihydrodipicolinate reductase (NADPH) (EC 1.3.1.26), encoded by WP_091616685.1.
- H2O + Succinyl-CoA + 2,3,4,5-Tetrahydrodipicolinate → Coenzyme A + N-Succinyl-2-L-amino-6-oxoheptanedioate in the cytosol. Tetrahydrodipicolinate succinylase (EC 2.3.1.117), encoded by WP_091619771.1 or WP_091626453.1.
- 2-Oxoglutarate + N-Succinyl-LL-2,6-diaminoheptanedioate ⇌ L-Glutamate + N-Succinyl-2-L-amino-6-oxoheptanedioate in the cytosol. Succinyldiaminopimelate transaminase (EC 2.6.1.17), encoded by WP_091618303.1.
- ATP + L-Homoserine → ADP + H+ + O-Phospho-L-homoserine in the cytosol. Homoserine kinase (EC 2.7.1.39), encoded by WP_091611542.1.
- H2O + O-Phospho-L-homoserine → Phosphate + L-Threonine in the cytosol. Threonine synthase (EC 4.2.3.1), encoded by WP_091611544.1 or WP_091619381.1.
- H2O + N-Succinyl-LL-2,6-diaminoheptanedioate → LL-2,6-Diaminoheptanedioate + Succinate in the cytosol. Succinyl-diaminopimelate desuccinylase (EC 3.5.1.18), encoded by WP_091626286.1.
- LL-2,6-Diaminoheptanedioate ⇌ Meso-2,6-Diaminoheptanedioate in the cytosol. Diaminopimelate epimerase (EC 5.1.1.7), encoded by WP_091617679.1.
- Meso-2,6-Diaminoheptanedioate + H+ → CO2 + L-Lysine in the cytosol. Diaminopimelate decarboxylase (EC 4.1.1.20), encoded by WP_091610927.1 or WP_091611550.1.

Genes: WP_091627040.1, WP_091627043.1, WP_091610765.1, WP_091626482.1, WP_091610927.1, WP_091611550.1, WP_091617679.1, WP_091616685.1, WP_091615229.1, WP_091615319.1, WP_091616708.1, WP_091620541.1, WP_091611547.1, WP_091611542.1, WP_091626286.1, WP_091618303.1, WP_091619771.1, WP_091626453.1, WP_091611544.1, WP_091619381.1